Tryptophan metabolism - Bifidobacterium subtile
KEGG pathway bsue00380
Organism: Bifidobacterium subtile (Prokaryotes > Bacteria > Actinomycetota > Bifidobacterium)
The steps and any description are KEGG's general ones. This genome's genes are matched to them by orthology.
Class: Metabolism > Amino acid metabolism

Reactions:
(Indol-3-yl)acetamide => Indole-3-acetate. (Indol-3-yl)acetamide + H2O <=> Indole-3-acetate + Ammonia (R03096, EC 3.5.1.4). Catalysed by amidase: BS3272_07530, BS3272_08105, BS3272_08570, BS3272_08595, BS3272_10535.
2-Oxoadipate => Glutaryl-CoA. 2-Oxoadipate + CoA + NAD+ <=> Glutaryl-CoA + CO2 + NADH + H+ (R01933, EC 1.2.1.-). Catalysed by dihydrolipoyl dehydrogenase: BS3272_05900.
Acetoacetyl-CoA => Acetyl-CoA. 2 Acetyl-CoA <=> CoA + Acetoacetyl-CoA (R00238, EC 2.3.1.9). Catalysed by acetyl-CoA C-acetyltransferase: BS3272_07705.
